Carbohydrate-active enzymes of one genome, by CAZy family (locus or protein name [GenBank protein]).
Glycoside Hydrolases (GH) in 19 proteins; GlycosylTransferases (GT) in 40 proteins; Carbohydrate Esterases (CE) in 2 proteins; Carbohydrate-Binding Modules (CBM) in 6 proteins

GH3
  EUCAMar_23410 (NagZ) [WPK84789.1]
  EUCAMar_38090 (BglB) [WPK86216.1]
GH4
  EUCAMar_39400 (MalH) [WPK86347.1]
GH13
  EUCAMar_03890 (Tada_1) [WPK82859.1]
  EUCAMar_22640 (ApU) [WPK84715.1]
  EUCAMar_26500 (Amys_2) [WPK85095.1]
  EUCAMar_16220 (Amys_1) [WPK84089.1]
GH23
  EUCAMar_30970 [WPK85531.1]
  EUCAMar_11080 (fragment) [WPK83575.1]
  EUCAMar_16320 [WPK84099.1]
GH25
  EUCAMar_24260 (Acm_2) [WPK84872.1]
  EUCAMar_13280 (Acm_1) [WPK83795.1]
GH73
  EUCAMar_22420 [WPK84693.1]
GH77
  EUCAMar_20420 (MalQ) [WPK84499.1]
GHnc
  EUCAMar_29390 [WPK85378.1]
  EUCAMar_37270 [WPK86153.1]
GT2
  EUCAMar_04290 [WPK82899.1]
  EUCAMar_22350 [WPK84686.1]
  EUCAMar_22360 (YkoT) (fragment) [WPK84687.1]
  EUCAMar_10740 [WPK83541.1]
  EUCAMar_12090 [WPK83676.1]
  EUCAMar_26340 (YfdH) [WPK85079.1]
  EUCAMar_22340 (WbbL) [WPK84685.1]
  EUCAMar_12120 (WbbD) [WPK83679.1]
  EUCAMar_15590 (ArnC) [WPK84026.1]
  EUCAMar_22460 [WPK84697.1]
  EUCAMar_10690 [WPK83536.1]
  EUCAMar_22240 [WPK84675.1]
  EUCAMar_22380 [WPK84689.1]
GT4
  EUCAMar_05410 (GlgM) [WPK83010.1]
  EUCAMar_04250 (Pgla_1) [WPK82895.1]
  EUCAMar_06920 (Epsf_1) [WPK83161.1]
  EUCAMar_06870 (Pgla_2) (fragment) [WPK83156.1]
  EUCAMar_05400 [WPK83009.1]
  EUCAMar_28400 (GtfA) [WPK85279.1]
  EUCAMar_28490 (BshA) [WPK85288.1]
  EUCAMar_28390 (PglH) [WPK85278.1]
  EUCAMar_10730 (Epsf_2) [WPK83540.1]
  EUCAMar_28450 (MshA) [WPK85284.1]
  EUCAMar_22170 (Mgta_3) [WPK84668.1]
GT5
  EUCAMar_22630 (GlgA) [WPK84714.1]
GT8
  EUCAMar_06950 (Gspa_2) [WPK83164.1]
  EUCAMar_06940 (Gspa_1) [WPK83163.1]
GT28
  EUCAMar_05790 (MurG) [WPK83048.1]
  EUCAMar_09950 (Ugtp_1) [WPK83462.1]
  EUCAMar_21130 (Ugtp_2) [WPK84570.1]
GT35
  EUCAMar_39310 (Glgp_2) [WPK86338.1]
  EUCAMar_22600 (Glgp_1) [WPK84711.1]
GT39
  EUCAMar_07630 [WPK83231.1]
GT51
  EUCAMar_04530 (MtgA) [WPK82923.1]
  EUCAMar_19600 (PbpF) [WPK84418.1]
GT119
  EUCAMar_05780 (Ftsw_1) [WPK83047.1]
  EUCAMar_13900 (Ftsw_2) [WPK83857.1]
GT121
  EUCAMar_25030 [WPK84949.1]
GTnc
  EUCAMar_12070 [WPK83674.1]
  EUCAMar_28410 [WPK85280.1]
CE4
  EUCAMar_30170 [WPK85456.1]
CE9
  EUCAMar_28250 (NagA) [WPK85264.1]
CBM13
  EUCAMar_06480 [WPK83117.1]
CBM48+GH13
  EUCAMar_01730 (Glgb_1) [WPK82656.1]
  EUCAMar_22590 (Glgb_2) [WPK84710.1]
  EUCAMar_34700 (Glgb_3) [WPK85901.1]
CBM54
  EUCAMar_25520 [WPK84998.1]
  EUCAMar_29690 [WPK85408.1]

This is Eubacterium callanderi DSM 3468.